Organism: Crenobacter luteus. Proteins placed by automatic annotation (unreviewed entries).

Sub-pathway: 5-aminolevulinate from L-glutamyl-tRNA(Glu)
Step 1 of 2: glutamyl-tRNA reductase (EC 1.2.1.70). Genes: hemA (AVW16_06170, A0A161SJX9)
  (S)-4-amino-5-oxopentanoate + tRNA(Glu) + NADP(+) = L-glutamyl-tRNA(Glu) + NADPH + H(+) [RHEA:12344]
Step 2 of 2: glutamate-1-semialdehyde 2,1-aminomutase (EC 5.4.3.8). Genes: hemL (AVW16_13490, A0A165EXB4)
  (S)-4-amino-5-oxopentanoate = 5-aminolevulinate [RHEA:14265]

Sub-pathway: coproporphyrinogen-III from 5-aminolevulinate
Step 1 of 4: porphobilinogen synthase (EC 4.2.1.24). Genes: AVW16_00185 (A0A165F621)
  2 5-aminolevulinate = porphobilinogen + 2 H2O + H(+) [RHEA:24064]
Step 2 of 4: hydroxymethylbilane synthase (EC 2.5.1.61). Genes: hemC (AVW16_07145, A0A161SCX7)
  4 porphobilinogen + H2O = hydroxymethylbilane + 4 NH4(+) [RHEA:13185]
Step 3 of 4: uroporphyrinogen-III synthase (EC 4.2.1.75). Genes: AVW16_07140 (A0A165FSG1)
  hydroxymethylbilane = uroporphyrinogen III + H2O [RHEA:18965]
Step 4 of 4: uroporphyrinogen decarboxylase (EC 4.1.1.37). Genes: hemE (AVW16_13810, A0A163BNI5)
  uroporphyrinogen III + 4 H(+) = coproporphyrinogen III + 4 CO2 [RHEA:19865]

Sub-pathway: protoporphyrinogen-IX from coproporphyrinogen-III (AdoMet route)
Step 1 of 1: coproporphyrinogen dehydrogenase (EC 1.3.98.3). Genes: AVW16_10465 (A0A163CML7)
  coproporphyrinogen III + 2 S-adenosyl-L-methionine = protoporphyrinogen IX + 2 5'-deoxyadenosine + 2 L-methionine + 2 CO2 [RHEA:15425]

Sub-pathway: protoporphyrinogen-IX from coproporphyrinogen-III (O2 route)
Step 1 of 1: coproporphyrinogen oxidase (EC 1.3.3.3). Genes: hemF (AVW16_08215, A0A161SBT7)
  coproporphyrinogen III + O2 + 2 H(+) = protoporphyrinogen IX + 2 CO2 + 2 H2O [RHEA:18257]

Sub-pathway: protoporphyrin-IX from protoporphyrinogen-IX
Step 1 of 1. Genes: AVW16_13480 (A0A161SDC8)
  protoporphyrinogen IX + 3 A = protoporphyrin IX + 3 AH2 [RHEA:62000]

Pathway: protoporphyrin-IX biosynthesis (porphyrin-containing compound metabolism) in Crenobacter luteus.
